EMBL GEMs Proteiniphilum saccharofermentans: Tyrosine, Tryptophan, and Phenylalanine Metabolism
Organism: Proteiniphilum saccharofermentans
24 reactions and 27 genes.
The model file names no subsystems; reactions are grouped by the subsystem or pathway that their identifiers have in BiGG, VMH, KEGG or MetaCyc, so a group may be only a fragment of its pathway.

reaction | equation | compartment | EC | gene rule | PMID
DDPA: 3-deoxy-D-arabino-heptulosonate 7-phosphate synthetase | D-Erythrose 4-phosphate + H2O + Phosphoenolpyruvate -> 2-Dehydro-3-deoxy-D-arabino-heptonate 7-phosphate + Phosphate | cytosol | 2.5.1.54 | WP_076931813.1 | -
DHQS: 3-dehydroquinate synthase | 2-Dehydro-3-deoxy-D-arabino-heptonate 7-phosphate -> 3-Dehydroquinate + Phosphate | cytosol | 4.2.3.4 | WP_076928821.1 or WP_076931110.1 | -
DHQTi: 3-dehydroquinate dehydratase, irreversible | 3-Dehydroquinate -> 3-Dehydroshikimate + H2O | cytosol | 4.2.1.10 | WP_076928696.1 | -
SHK3Dr: Shikimate dehydrogenase | 3-Dehydroshikimate + H+ + Nicotinamide adenine dinucleotide phosphate - reduced <-> Nicotinamide adenine dinucleotide phosphate + Shikimate | cytosol | 1.1.1.282 | WP_076931245.1 | -
SHKK: Shikimate kinase | ATP + Shikimate -> ADP + H+ + Shikimate 5-phosphate | cytosol | 2.7.1.71 | WP_076928821.1 | -
PSCVT: 3-phosphoshikimate 1-carboxyvinyltransferase | Phosphoenolpyruvate + Shikimate 5-phosphate <-> 5-O-(1-Carboxyvinyl)-3-phosphoshikimate + Phosphate | cytosol | 2.5.1.19 | WP_076928426.1 | -
CHORS: Chorismate synthase | 5-O-(1-Carboxyvinyl)-3-phosphoshikimate -> Chorismate + Phosphate | cytosol | 4.2.3.5 | WP_076930011.1 | -
ANS: Anthranilate synthase | Chorismate + L-Glutamine -> Anthranilate + L-Glutamate + H+ + Pyruvate | cytosol | 4.1.3.27 | WP_076928412.1 or WP_076928414.1 or WP_076929682.1 or (WP_076928412.1 and WP_076928413.1) | -
ANPRT: Anthranilate phosphoribosyltransferase | Anthranilate + 5-Phospho-alpha-D-ribose 1-diphosphate -> Diphosphate + N-(5-Phospho-D-ribosyl)anthranilate | cytosol | 2.4.2.18 | WP_076928412.1 or WP_076928414.1 | -
PRAIi: Phosphoribosylanthranilate isomerase (irreversible) | N-(5-Phospho-D-ribosyl)anthranilate -> 1-(2-Carboxyphenylamino)-1-deoxy-D-ribulose 5-phosphate | cytosol | 5.3.1.24 | WP_076928415.1 | -
IGPS: Indole-3-glycerol-phosphate synthase | 1-(2-Carboxyphenylamino)-1-deoxy-D-ribulose 5-phosphate + H+ -> C'-(3-Indolyl)-glycerol 3-phosphate + CO2 + H2O | cytosol | 4.1.1.48 | WP_019539438.1 | -
TRPS1: Tryptophan synthase (indoleglycerol phosphate) | C'-(3-Indolyl)-glycerol 3-phosphate + L-Serine -> Glyceraldehyde 3-phosphate + H2O + L-Tryptophan | cytosol | 4.2.1.20 | WP_076928416.1 or (WP_076928411.1 and WP_076928416.1) or (WP_076928416.1 and WP_076931021.1) | -
TRPAS2: Tryptophanase (L-tryptophan) | H2O + L-Tryptophan <-> Indole + Ammonium + Pyruvate | cytosol | 4.1.99.1 | WP_076931297.1 | -
TRPS2: Tryptophan synthase (indole) | Indole + L-Serine -> H2O + L-Tryptophan | cytosol | 4.2.1.20 | WP_076928411.1 or WP_076931021.1 | -
TRPS3: Tryptophan synthase (indoleglycerol phosphate) | C'-(3-Indolyl)-glycerol 3-phosphate -> Glyceraldehyde 3-phosphate + Indole | cytosol | 4.2.1.20 | WP_076928416.1 | -
PHETA1: Phenylalanine transaminase | 2-Oxoglutarate + L-Phenylalanine <-> L-Glutamate + Phenylpyruvate | cytosol | 2.6.1.9 | WP_076928580.1 or WP_076929319.1 or WP_076931812.1 or WP_076931918.1 | -
TYRTA: Tyrosine transaminase | 2-Oxoglutarate + L-Tyrosine <-> 3-(4-Hydroxyphenyl)pyruvate + L-Glutamate | cytosol | 2.6.1.1, 2.6.1.5, 2.6.1.57 | WP_076928580.1 or WP_076929319.1 or WP_076931812.1 or WP_076931918.1 | -
IOR3b: Indolepyruvate ferredoxin oxidoreductase (hydroxyphenylpyvurate) | 3-(4-Hydroxyphenyl)pyruvate + Coenzyme A + Ferredoxin (oxidized form 4:2) <-> CO2 + H+ + 4 Hydroxyphenylacetyl CoA C29H42N7O18P3S + Ferredoxin (reduced form 4:2) | cytosol | - | WP_076928900.1 and WP_076928903.1 and WP_076928906.1 and WP_076928909.1 | -
IOR2b: Indolepyruvate ferredoxin oxidoreductase (phenylpyvurate) | Coenzyme A + Phenylpyruvate + Ferredoxin (oxidized form 4:2) <-> CO2 + H+ + Phenylacetyl-CoA + Ferredoxin (reduced form 4:2) | cytosol | - | WP_076928900.1 and WP_076928903.1 and WP_076928906.1 and WP_076928909.1 | -
IORb: Indolepyruvate ferredoxin oxidoreductase | Coenzyme A + Indolepyruvate + Ferredoxin (oxidized form 4:2) <-> CO2 + H+ + Ferredoxin (reduced form 4:2) + S-2-(indol-3-yl)acetyl-CoA | cytosol | - | WP_076928900.1 and WP_076928903.1 and WP_076928906.1 and WP_076928909.1 | -
CHORM: Chorismate mutase | Chorismate -> Prephenate | cytosol | 5.4.99.5 | WP_076931811.1 or WP_076931814.1 | -
PPND: Prephenate dehydrogenase | Nicotinamide adenine dinucleotide + Prephenate -> 3-(4-Hydroxyphenyl)pyruvate + CO2 + Nicotinamide adenine dinucleotide - reduced | cytosol | 1.3.1.12 | WP_076931814.1 | -
PPNDH: Prephenate dehydratase | H+ + Prephenate -> CO2 + H2O + Phenylpyruvate | cytosol | 4.2.1.91 | WP_076931811.1 | -
INDPYRD: Indole 3 pyruvate decarboxylase | H+ + Indolepyruvate <-> CO2 + Indole 3 acetaldehyde | cytosol | 4.1.1.74 | - | -

Genes: WP_076928412.1, WP_076928414.1, WP_076929682.1, WP_076928413.1, WP_076931811.1, WP_076931814.1, WP_076930011.1, WP_076931813.1, WP_076928821.1, WP_076931110.1, WP_076928696.1, WP_019539438.1, WP_076928900.1, WP_076928903.1, WP_076928906.1, WP_076928909.1, WP_076928580.1, WP_076929319.1, WP_076931812.1, WP_076931918.1, WP_076928415.1, WP_076928426.1, WP_076931245.1, WP_076931297.1, WP_076928416.1, WP_076928411.1, WP_076931021.1